Pathway: Riboflavin metabolism - Actinia tenebrosa (Australian red waratah sea anemone)
KEGG pathway aten00740
Organism: Actinia tenebrosa (Australian red waratah sea anemone) (Eukaryotes > Animals > other Eumetazoa > Cnidarians)
Derived from the reference map by orthology, which does not show that the pathway is active here.
Class: Metabolism > Metabolism of cofactors and vitamins

Reactions
* Riboflavin => FMN. ATP + Riboflavin <=> ADP + FMN (R00549, EC 2.7.1.26). Catalysed by riboflavin kinase: 116303042.
* FMN => FAD. ATP + FMN <=> Diphosphate + FAD (R00161, EC 2.7.7.2). Catalysed by FAD synthetase: 116297147.
* FMN => Riboflavin. FMN + H2O <=> Riboflavin + Orthophosphate (R00548, EC 3.1.3.2). Catalysed by tartrate-resistant acid phosphatase type 5: 116294565, 116294576, 116287485; low molecular weight phosphotyrosine protein phosphatase: 116286937.
* FAD => FMN. FAD + H2O <=> AMP + FMN (R00160, EC 3.6.1.9). Catalysed by ectonucleotide pyrophosphatase/phosphodiesterase family member 1/3: 116288875.
